D-glycero-D-manno-heptose 7-phosphate biosynthesis in Chitinophaga dinghuensis

Class: Carbohydrate biosynthesis. Proteins placed by automatic annotation (unreviewed entries).

Sub-pathway: D-glycero-alpha-D-manno-heptose 7-phosphate and D-glycero-beta-D-manno-heptose 7-phosphate from sedoheptulose 7-phosphate
Step 1 of 1: D-sedoheptulose-7-phosphate isomerase (EC 5.3.1.28). Genes: gmhA (CLV59_104398, A0A327W0L0)
  2 D-sedoheptulose 7-phosphate = D-glycero-alpha-D-manno-heptose 7-phosphate + D-glycero-beta-D-manno-heptose 7-phosphate [RHEA:27489]
